GDP-L-fucose biosynthesis via de novo pathway in Scytonema hofmannii PCC 7110

Class: Nucleotide-sugar biosynthesis. Proteins placed by automatic annotation (unreviewed entries).

Sub-pathway: GDP-L-fucose from GDP-alpha-D-mannose
Step 2 of 2: GDP-L-fucose synthase (EC 1.1.1.271). Genes: fcl (WA1_38290, A0A139X0K7)
  GDP-beta-L-fucose + NADP(+) = GDP-4-dehydro-alpha-D-rhamnose + NADPH + H(+) [RHEA:18885]
